Flagellar assembly - Borrelia puertoricensis
KEGG pathway bpur02040
Organism: Borrelia puertoricensis (Prokaryotes > Bacteria > Spirochaetota > Borrelia)
Genes are placed on KEGG's reference pathway by orthology. The organism may not use every step.
Class: Cellular Processes > Cell motility

## Genes
  fliE (bpuSUM_000292): flagellar hook-basal body complex protein FliE [K02408]
  fliF (bpuSUM_000291): flagellar M-ring protein FliF [K02409]
  bpuSUM_000218: flagellar motor switch protein FliG [K02410]
  fliG (bpuSUM_000290): flagellar motor switch protein FliG [K02410]
  fliH (bpuSUM_000289): flagellar assembly protein FliH [K02411]
  bpuSUM_000288: FliI/YscN family ATPase [K02412; EC 7.4.2.8]
  bpuSUM_000279: flagellar basal body-associated FliL family protein [K02415]
  fliM (bpuSUM_000278): flagellar motor switch protein FliM [K02416]
  fliN (bpuSUM_000277): flagellar motor switch protein FliN [K02417]
  bpuSUM_000276: flagella biosynthesis regulatory protein FliZ [K02418]
  fliP (bpuSUM_000275): flagellar type III secretion system pore protein FliP [K02419]
  fliQ (bpuSUM_000274): flagellar biosynthesis protein FliQ [K02420]
  fliR (bpuSUM_000273): flagellar biosynthetic protein FliR [K02421]
  flhA (bpuSUM_000271): flagellar biosynthesis protein FlhA [K02400]
  flhB (bpuSUM_000272): flagellar biosynthesis protein FlhB [K02401]
  flgB (bpuSUM_000294): flagellar basal body rod protein FlgB [K02387]
  flgC (bpuSUM_000293): flagellar basal body rod protein FlgC [K02388]
  flgD (bpuSUM_000284): flagellar hook assembly protein FlgD [K02389]
  flgE (bpuSUM_000283): flagellar hook protein FlgE [K02390]
  flgF (bpuSUM_000785): flagellar basal-body rod protein FlgF [K02391]
  flgG (bpuSUM_000784): flagellar basal-body rod protein FlgG [K02392]
  bpuSUM_000782: flagellar basal body P-ring protein FlgI [K02394]
  bpuSUM_000781: rod-binding protein [K02395]
  flgK (bpuSUM_000176): flagellar hook-associated protein FlgK [K02396]
  bpuSUM_000177: flagellar hook-associated protein 3 [K02397]
  bpuSUM_000146: flagellin [K02406]
  fliD (bpuSUM_000147): flagellar filament capping protein FliD [K02407]
  fliS (bpuSUM_000552): flagellar export chaperone FliS [K02422]
  bpuSUM_000281: motility protein A [K02556]
  motB (bpuSUM_000280): flagellar motor protein MotB [K02557]
  rpoD (bpuSUM_000718): RNA polymerase sigma factor RpoD [K03086]
